Prephenate biosynthesis in Centipeda timonae

Class: Metabolic intermediate biosynthesis. Proteins placed by automatic annotation (unreviewed entries).

Sub-pathway: prephenate from chorismate
Step 1 of 1: chorismate mutase (EC 5.4.99.5). Genes: aroH (H1B31_00040, A0A7G7VJW3)
  chorismate = prephenate [RHEA:13897]
